Polypeptide chain elongation in Thermoflavifilum thermophilum

Class: Protein biosynthesis. Proteins placed by automatic annotation (unreviewed entries).

Other members. Genes: efp (SAMN05660895_2199, A0A1I7NKU7)
